Lipid metabolism > fatty acid biosynthesis > plastidial fatty acid synthase (ptFAS) system > ketoacyl-ACP synthase (ptKAS) activities > ketoacyl-ACP synthase I
Salvia bowleyana, MapMan bin assignment (PLAZA 5.0)

Identifier: 5.1.4.2.1
Parent bin: Lipid metabolism > fatty acid biosynthesis > plastidial fatty acid synthase (ptFAS) system > ketoacyl-ACP synthase (ptKAS) activities

Genes assigned to this bin (4):
SalBow1G1807 SalBow8G0569 SalBow1G7179 SalBow8G1768
